# mepivacaine pharmacodynamics pathway

Organism: Chlorocebus sabaeus
Source: Rat Genome Database Pathway Ontology annotations
Evidence codes: ISO sequence orthology

The pathway of mepivacaine-target interaction and of the biochemical or physiological responses to drug. It acts mainly as a blocker of voltage-gated sodium channels. Genetic variations can cause differences in the response of the organism to the drug.

Genes annotated directly: ISO from SMPDB (30):
- GRIN3A (glutamate ionotropic receptor NMDA type subunit 3A)
- OPRM1 (opioid receptor mu 1)
- ATP1A2 (ATPase Na+/K+ transporting subunit alpha 2)
- ATP1B1 (ATPase Na+/K+ transporting subunit beta 1)
- ATP1B4 (ATPase Na+/K+ transporting family member beta 4)
- CHRNA4 (cholinergic receptor nicotinic alpha 4 subunit)
- ATP1A4 (ATPase Na+/K+ transporting subunit alpha 4)
- HTR1A (5-hydroxytryptamine receptor 1A)
- CACNB1 (calcium voltage-gated channel auxiliary subunit beta 1)
- KCNIP2 (potassium voltage-gated channel interacting protein 2)
- ATP1B3 (ATPase Na+/K+ transporting subunit beta 3)
- ATP1A1 (ATPase Na+/K+ transporting subunit alpha 1)
- DRD1 (dopamine receptor D1)
- CACNA1A (calcium voltage-gated channel subunit alpha1 A)
- FXYD2 (FXYD domain containing ion transport regulator 2)
- GRIN2A (glutamate ionotropic receptor NMDA type subunit 2A)
- KCND2 (potassium voltage-gated channel subfamily D member 2)
- ADRA1A (adrenoceptor alpha 1A)
- SLC6A3 (solute carrier family 6 member 3)
- POMC (proopiomelanocortin)
- CACNA2D2 (calcium voltage-gated channel auxiliary subunit alpha2delta 2)
- ATP1A3 (ATPase Na+/K+ transporting subunit alpha 3)
- SLC6A2 (solute carrier family 6 member 2)
- SLC6A4 (solute carrier family 6 member 4)
- ATP1B2 (ATPase Na+/K+ transporting subunit beta 2)
- CHRNB2 (cholinergic receptor nicotinic beta 2 subunit)
- GRIN1 (glutamate ionotropic receptor NMDA type subunit 1)
- SCN1B (sodium voltage-gated channel beta subunit 1)
- SCN10A (sodium voltage-gated channel alpha subunit 10)
- PCSK2 (proprotein convertase subtilisin/kexin type 2)

Identifier: PW:0001947
Parent terms: is a mepivacaine drug pathway
